Nitrogen metabolism in Bosea robiniae DSM 26672
Subsystem of EMBL GEMs Bosea robiniae DSM 26672, a genome-scale metabolic model of Bosea robiniae DSM 26672. It holds 8 reactions and 13 genes.
The model file names no subsystems; reactions are grouped by the subsystem or pathway that their identifiers have in BiGG, VMH, KEGG or MetaCyc, so a group may be only a fragment of its pathway.

- Allantoin + H2O => Allantoate + H+ in the cytosol. Allantoinase (EC 3.5.2.5), encoded by WP_091855785.1 or WP_091856075.1 or WP_091856499.1 or WP_091858013.1.
- CO2 + 5,10-Methylenetetrahydrofolate + NADH + Ammonium => Glycine + NAD+ + 5,6,7,8-Tetrahydrofolate in the cytosol. GLYCL 2 (EC 2.1.2.10), encoded by WP_091855890.1 or WP_091858913.1.
- CO2 + H2O <=> Carbonic acid in the cytosol. Carboxylic acid dissociation, encoded by WP_061965988.1.
- 2 H+ + Nitrate + 2 Reduced ferredoxin => H2O + Nitrite + 2 Oxidized ferredoxin in the cytosol. Ferredoxin-nitrate reductase (EC 1.7.7.2), encoded by WP_091862229.1.
- 8 H+ + Nitrite + 6 Reduced ferredoxin => 2 H2O + Ammonium + 6 Oxidized ferredoxin in the cytosol. Ferredoxin-Nitrite Reductase (EC 1.7.7.1), encoded by WP_091862281.1.
- Ubiquinol-8 [cytosol] + Nitrate [periplasm] => Ubiquinone-8 [cytosol] + H2O [periplasm] + Nitrite [periplasm]. Nitrate reductase (Ubiquinol-8), encoded by WP_061967149.1 and WP_061967153.1 and WP_091861412.1.
- Menaquinol 8 [cytosol] + Nitrate [periplasm] => Menaquinone 8 [cytosol] + H2O [periplasm] + Nitrite [periplasm]. Nitrate reductase (Menaquinol-8) (periplasm) (EC 1.7.99.4), encoded by WP_061967149.1 and WP_061967153.1 and WP_091861412.1.
- 2 H+ + H2O + (-)-Ureidoglycolate => CO2 + Glyoxylate + 2 Ammonium in the cytosol. Ureidoglycolate hydrolase (EC 3.5.3.19), encoded by WP_091861000.1.

Genes: WP_091855785.1, WP_091856075.1, WP_091856499.1, WP_091858013.1, WP_091855890.1, WP_091858913.1, WP_061965988.1, WP_091862229.1, WP_061967149.1, WP_061967153.1, WP_091861412.1, WP_091862281.1, WP_091861000.1